Gluconeogenesis in Monilinia vaccinii-corymbosi

Class: Carbohydrate biosynthesis. Proteins placed by automatic annotation (unreviewed entries).

Member: triose-phosphate isomerase (EC 5.3.1.1). Genes: DSL72_009090 (A0A8A3PNK8)
  D-glyceraldehyde 3-phosphate = dihydroxyacetone phosphate [RHEA:18585]
Member: phosphoenolpyruvate carboxykinase (ATP) (EC 4.1.1.49). Genes: DSL72_007394 (A0A8A3PLP7)
  oxaloacetate + ATP = phosphoenolpyruvate + ADP + CO2 [RHEA:18617]
Member: pyruvate carboxylase (EC 6.4.1.1). Genes: DSL72_008168 (A0A8A3PJX6)
  hydrogencarbonate + pyruvate + ATP = oxaloacetate + ADP + phosphate + H(+) [RHEA:20844]
